Transport, Inner Membrane in Borreliella garinii CIP 103362
Subsystem of EMBL GEMs Borreliella garinii CIP 103362, a genome-scale metabolic model of Borreliella garinii CIP 103362. It holds 71 reactions and 10 genes.
The model file names no subsystems; reactions are grouped by the subsystem or pathway that their identifiers have in BiGG, VMH, KEGG or MetaCyc, so a group may be only a fragment of its pathway.

1. 1,2 diacylglycerol transport via flipping (periplasm to cytoplasm, n-C12:0)
   1,2-Diacyl-sn-glycerol (didodecanoyl, n-C12:0) [periplasm] → 1,2-Diacyl-sn-glycerol (didodecanoyl, n-C12:0) [cytosol]

2. 1,2 diacylglycerol transport via flipping (periplasm to cytoplasm, n-C14:0)
   1,2-Diacyl-sn-glycerol (ditetradecanoyl, n-C14:0) [periplasm] → 1,2-Diacyl-sn-glycerol (ditetradecanoyl, n-C14:0) [cytosol]

3. 1,2 diacylglycerol transport via flipping (periplasm to cytoplasm, n-C18:0)
   1,2-Diacyl-sn-glycerol (dioctadecanoyl, n-C18:0) [periplasm] → 1,2-Diacyl-sn-glycerol (dioctadecanoyl, n-C18:0) [cytosol]

4. 1,2 diacylglycerol transport via flipping (periplasm to cytoplasm, n-C18:1)
   1,2-Diacyl-sn-glycerol (dioctadec-11-enoyl, n-C18:1) [periplasm] → 1,2-Diacyl-sn-glycerol (dioctadec-11-enoyl, n-C18:1) [cytosol]

5. 2-Acyl-sn-glycero-3-phosphoethanolamine (n-C12:0) transporter via facilitated diffusion (periplasm)
   2-Acyl-sn-glycero-3-phosphoethanolamine (n-C12:0) [periplasm] → 2-Acyl-sn-glycero-3-phosphoethanolamine (n-C12:0) [cytosol]

6. 2-Acyl-sn-glycero-3-phosphoethanolamine (n-C14:0) transporter via facilitated diffusion (periplasm)
   2-Acyl-sn-glycero-3-phosphoethanolamine (n-C14:0) [periplasm] → 2-Acyl-sn-glycero-3-phosphoethanolamine (n-C14:0) [cytosol]

7. 2-Acyl-sn-glycero-3-phosphoethanolamine (n-C16:0) transporter via facilitated diffusion (periplasm)
   2-Acyl-sn-glycero-3-phosphoethanolamine (n-C16:0) [periplasm] → 2-Acyl-sn-glycero-3-phosphoethanolamine (n-C16:0) [cytosol]

8. 2-Acyl-sn-glycero-3-phosphoethanolamine (n-C18:0) transporter via facilitated diffusion (periplasm)
   2-Acyl-sn-glycero-3-phosphoethanolamine (n-C18:0) [periplasm] → 2-Acyl-sn-glycero-3-phosphoethanolamine (n-C18:0) [cytosol]

9. 2-Acyl-sn-glycero-3-phosphoethanolamine (n-C18:1) transporter via facilitated diffusion (periplasm)
   2-Acyl-sn-glycero-3-phosphoethanolamine (n-C18:1) [periplasm] → 2-Acyl-sn-glycero-3-phosphoethanolamine (n-C18:1) [cytosol]

10. 2-Acyl-sn-glycero-3-phosphoglycerol (n-C12:0) transporter via facilitated diffusion (periplasm)
   2-Acyl-sn-glycero-3-phosphoglycerol (n-C12:0) [periplasm] → 2-Acyl-sn-glycero-3-phosphoglycerol (n-C12:0) [cytosol]

11. 2-Acyl-sn-glycero-3-phosphoglycerol (n-C14:0) transporter via facilitated diffusion (periplasm)
   2-Acyl-sn-glycero-3-phosphoglycerol (n-C14:0) [periplasm] → 2-Acyl-sn-glycero-3-phosphoglycerol (n-C14:0) [cytosol]

12. 2-Acyl-sn-glycero-3-phosphoglycerol (n-C14:1) transporter via facilitated diffusion (periplasm)
   2-Acyl-sn-glycero-3-phosphoglycerol (n-C14:1) [periplasm] → 2-Acyl-sn-glycero-3-phosphoglycerol (n-C14:1) [cytosol]

13. 2-Acyl-sn-glycero-3-phosphoglycerol (n-C16:0) transporter via facilitated diffusion (periplasm)
   2-Acyl-sn-glycero-3-phosphoglycerol (n-C16:0) [periplasm] → 2-Acyl-sn-glycero-3-phosphoglycerol (n-C16:0) [cytosol]

14. 2-Acyl-sn-glycero-3-phosphoglycerol (n-C16:1) transporter via facilitated diffusion (periplasm)
   2-Acyl-sn-glycero-3-phosphoglycerol (n-C16:1) [periplasm] → 2-Acyl-sn-glycero-3-phosphoglycerol (n-C16:1) [cytosol]

15. 2-Acyl-sn-glycero-3-phosphoglycerol (n-C18:0) transporter via facilitated diffusion (periplasm)
   2-Acyl-sn-glycero-3-phosphoglycerol (n-C18:0) [periplasm] → 2-Acyl-sn-glycero-3-phosphoglycerol (n-C18:0) [cytosol]

16. 2-Acyl-sn-glycero-3-phosphoglycerol (n-C18:1) transporter via facilitated diffusion (periplasm)
   2-Acyl-sn-glycero-3-phosphoglycerol (n-C18:1) [periplasm] → 2-Acyl-sn-glycero-3-phosphoglycerol (n-C18:1) [cytosol]

17. 2-oxobutanoate transport out via proton symport (periplasm)
   2-Oxobutanoate [cytosol] + H+ [cytosol] → H+ [periplasm] + 2-Oxobutanoate [periplasm]

18. 3OXOADPt LPAREN pp RPAREN
   H+ [periplasm] + 3-Oxoadipate [periplasm] ⇌ H+ [cytosol] + 3-Oxoadipate [cytosol]

19. 4-hydroxy-L-threonine transport
   H+ [periplasm] + 4-Hydroxy-L-threonine [periplasm] ⇌ 4-Hydroxy-L-threonine [cytosol] + H+ [cytosol]

20. Na+/Acetate symport (periplasm)
   Acetate [periplasm] + Sodium [periplasm] ⇌ Acetate [cytosol] + Sodium [cytosol]

21. Adenine transport via proton symport (reversible) (periplasm)
   Adenine [periplasm] + H+ [periplasm] ⇌ Adenine [cytosol] + H+ [cytosol]
   Genes: WP_075226675.1

22. D-alanyl-D-alanine (DalaDala) transport via ABC system (periplasm)
   ATP [cytosol] + H2O [cytosol] + D-Alanyl-D-alanine [periplasm] → ADP [cytosol] + D-Alanyl-D-alanine [cytosol] + H+ [cytosol] + Phosphate [cytosol]

23. Butyrate transport via proton symport, reversible (periplasm)
   Butyrate (n-C4:0) [periplasm] + H+ [periplasm] ⇌ Butyrate (n-C4:0) [cytosol] + H+ [cytosol]

24. Chitobiose transport via PEP:Pyr PTS (periplasm)
   Phosphoenolpyruvate [cytosol] + N,N'-diacetylchitobiose [periplasm] → Diacetylchitobiose-6-phosphate [cytosol] + Pyruvate [cytosol]
   Genes: WP_029346470.1

25. CO2 transporter via diffusion (periplasm)
   CO2 [periplasm] ⇌ CO2 [cytosol]
   Genes: none (spontaneous)

26. Chromate transport via ABC system (periplasm)
   ATP [cytosol] + H2O [cytosol] + Chromate [periplasm] → ADP [cytosol] + H+ [cytosol] + Phosphate [cytosol] + Chromate [cytosol]

27. D-alanine transport in via proton symport (periplasm)
   D-Alanine [periplasm] + H+ [periplasm] → D-Alanine [cytosol] + H+ [cytosol]

28. Ethanol reversible transport via diffusion (periplasm)
   Ethanol [periplasm] ⇌ Ethanol [cytosol]
   Genes: none (spontaneous)

29. Iron (III) transport via ABC system (GTP) (periplasm)
   GTP [cytosol] + H2O [cytosol] + Fe3+ [periplasm] → Fe3+ [cytosol] + GDP [cytosol] + H+ [cytosol] + Phosphate [cytosol]

30. D-glucose transport via PEP:Pyr PTS (periplasm)
   Phosphoenolpyruvate [cytosol] + D-Glucose [periplasm] → D-Glucose 6-phosphate [cytosol] + Pyruvate [cytosol]
   Genes: KCI44_RS02775 [WP_004790978_1] and WP_004791337.1

31. D-glucuronate transport via proton symport, reversible (periplasm)
   D-Glucuronate [periplasm] + H+ [periplasm] ⇌ D-Glucuronate [cytosol] + H+ [cytosol]

32. Glycerol transport via channel (periplasm)
   Glycerol [cytosol] ⇌ Glycerol [periplasm]
   Genes: none (spontaneous)

33. Guanine transport via diffusion (periplasm)
   Guanine [periplasm] ⇌ Guanine [cytosol]

34. H2O transport via diffusion (periplasm)
   H2O [periplasm] ⇌ H2O [cytosol]
   Genes: none (spontaneous)

35. Hydrogen transport diffusion (periplasm)
   H2 [periplasm] ⇌ H2 [cytosol]
   Genes: none (spontaneous)

36. L-histidine transport via ABC system (periplasm), EC 3.6.3.21
   ATP [cytosol] + H2O [cytosol] + L-Histidine [periplasm] → ADP [cytosol] + H+ [cytosol] + L-Histidine [cytosol] + Phosphate [cytosol]

37. Hypoxanthine transport (periplasm)
   Hypoxanthine [periplasm] ⇌ Hypoxanthine [cytosol]

38. L-isoleucine reversible transport via proton symport (periplasm)
   H+ [periplasm] + L-Isoleucine [periplasm] ⇌ H+ [cytosol] + L-Isoleucine [cytosol]

39. L-alanyl-L-glutamate transport in via proton symport (periplasm)
   L-alanine-L-glutamate [periplasm] + H+ [periplasm] → L-alanine-L-glutamate [cytosol] + H+ [cytosol]

40. L-leucine reversible transport via proton symport (periplasm)
   H+ [periplasm] + L-Leucine [periplasm] ⇌ H+ [cytosol] + L-Leucine [cytosol]

41. L-lysine transport in via proton symport (periplasm)
   H+ [periplasm] + L-Lysine [periplasm] → H+ [cytosol] + L-Lysine [cytosol]

42. Methanol reversible transport via diffusion (periplasm)
   Methanol [periplasm] ⇌ Methanol [cytosol]
   Genes: none (spontaneous)

43. L-methionine R-oxide transport via ABC system (periplasm)
   ATP [cytosol] + H2O [cytosol] + L-methionine-R-sulfoxide [periplasm] → ADP [cytosol] + H+ [cytosol] + L-methionine-R-sulfoxide [cytosol] + Phosphate [cytosol]

44. Nickel transport out via antiport (periplasm)
   Nickel [cytosol] + H+ [periplasm] + Potassium [periplasm] → H+ [cytosol] + Potassium [cytosol] + Nickel [periplasm]

45. Nitrate transport in via proton symport (periplasm)
   H+ [periplasm] + Nitrate [periplasm] → H+ [cytosol] + Nitrate [cytosol]

46. Oxalate:Formate antiporter (periplasm)
   Formate [cytosol] + Oxalate [periplasm] ⇌ Oxalate [cytosol] + Formate [periplasm]

47. Phosphatidate transport via ABC system (n-C12:0, periplasm)
   ATP [cytosol] + H2O [cytosol] + 1,2-didodecanoyl-sn-glycerol 3-phosphate [cytosol] → ADP [cytosol] + H+ [cytosol] + Phosphate [cytosol] + 1,2-didodecanoyl-sn-glycerol 3-phosphate [periplasm]
   Genes: WP_075226276.1

48. Phosphatidate transport via ABC system (n-C14:0, periplasm)
   ATP [cytosol] + H2O [cytosol] + 1,2-ditetradecanoyl-sn-glycerol 3-phosphate [cytosol] → ADP [cytosol] + H+ [cytosol] + Phosphate [cytosol] + 1,2-ditetradecanoyl-sn-glycerol 3-phosphate [periplasm]
   Genes: WP_075226276.1

49. Phosphatidate transport via ABC system (n-C18:0, periplasm)
   ATP [cytosol] + H2O [cytosol] + 1,2-dioctadecanoyl-sn-glycerol 3-phosphate [cytosol] → ADP [cytosol] + H+ [cytosol] + Phosphate [cytosol] + 1,2-dioctadecanoyl-sn-glycerol 3-phosphate [periplasm]
   Genes: WP_075226276.1

50. Phosphatidate transport via ABC system (n-C18:1, periplasm)
   ATP [cytosol] + H2O [cytosol] + 1,2-dioctadec-11-enoyl-sn-glycerol 3-phosphate [cytosol] → ADP [cytosol] + H+ [cytosol] + Phosphate [cytosol] + 1,2-dioctadec-11-enoyl-sn-glycerol 3-phosphate [periplasm]
   Genes: WP_075226276.1

51. Phosphatidylethanolamine transport via ABC system (n-C12:0, periplasm)
   ATP [cytosol] + H2O [cytosol] + Phosphatidylethanolamine (didodecanoyl, n-C12:0) [cytosol] → ADP [cytosol] + H+ [cytosol] + Phosphate [cytosol] + Phosphatidylethanolamine (didodecanoyl, n-C12:0) [periplasm]
   Genes: WP_075226276.1

52. Phosphatidylethanolamine transport via ABC system (n-C14:0, periplasm)
   ATP [cytosol] + H2O [cytosol] + Phosphatidylethanolamine (ditetradecanoyl, n-C14:0) [cytosol] → ADP [cytosol] + H+ [cytosol] + Phosphate [cytosol] + Phosphatidylethanolamine (ditetradecanoyl, n-C14:0) [periplasm]
   Genes: WP_075226276.1

53. Phosphatidylethanolamine transport via ABC system (n-C16:0, periplasm)
   ATP [cytosol] + H2O [cytosol] + Phosphatidylethanolamine (dihexadecanoyl, n-C16:0) [cytosol] → ADP [cytosol] + H+ [cytosol] + Phosphate [cytosol] + Phosphatidylethanolamine (dihexadecanoyl, n-C16:0) [periplasm]
   Genes: WP_075226276.1

54. Phosphatidylethanolamine transport via ABC system (n-C18:0, periplasm)
   ATP [cytosol] + H2O [cytosol] + Phosphatidylethanolamine (dioctadecanoyl, n-C18:0) [cytosol] → ADP [cytosol] + H+ [cytosol] + Phosphate [cytosol] + Phosphatidylethanolamine (dioctadecanoyl, n-C18:0) [periplasm]
   Genes: WP_075226276.1

55. Phosphatidylethanolamine transport via ABC system (n-C18:1, periplasm)
   ATP [cytosol] + H2O [cytosol] + Phosphatidylethanolamine (dioctadec-11-enoyl, n-C18:1) [cytosol] → ADP [cytosol] + H+ [cytosol] + Phosphate [cytosol] + Phosphatidylethanolamine (dioctadec-11-enoyl, n-C18:1) [periplasm]
   Genes: WP_075226276.1

56. Phosphatidylglycerol transport via ABC system (n-C12:0, periplasm)
   ATP [cytosol] + H2O [cytosol] + Phosphatidylglycerol (didodecanoyl, n-C12:0) [cytosol] → ADP [cytosol] + H+ [cytosol] + Phosphate [cytosol] + Phosphatidylglycerol (didodecanoyl, n-C12:0) [periplasm]
   Genes: WP_075226276.1

57. Phosphatidylglycerol transport via ABC system (n-C14:0, periplasm)
   ATP [cytosol] + H2O [cytosol] + Phosphatidylglycerol (ditetradecanoyl, n-C14:0) [cytosol] → ADP [cytosol] + H+ [cytosol] + Phosphate [cytosol] + Phosphatidylglycerol (ditetradecanoyl, n-C14:0) [periplasm]
   Genes: WP_075226276.1

58. Phosphatidylglycerol transport via ABC system (n-C14:1, periplasm)
   ATP [cytosol] + H2O [cytosol] + Phosphatidylglycerol (ditetradec-7-enoyl, n-C14:1) [cytosol] → ADP [cytosol] + H+ [cytosol] + Phosphate [cytosol] + Phosphatidylglycerol (ditetradec-7-enoyl, n-C14:1) [periplasm]
   Genes: WP_075226276.1

59. Phosphatidylglycerol transport via ABC system (n-C16:0, periplasm)
   ATP [cytosol] + H2O [cytosol] + Phosphatidylglycerol (dihexadecanoyl, n-C16:0) [cytosol] → ADP [cytosol] + H+ [cytosol] + Phosphate [cytosol] + Phosphatidylglycerol (dihexadecanoyl, n-C16:0) [periplasm]
   Genes: WP_075226276.1

60. Phosphatidylglycerol transport via ABC system (n-C16:1, periplasm)
   ATP [cytosol] + H2O [cytosol] + Phosphatidylglycerol (dihexadec-9-enoyl, n-C16:1) [cytosol] → ADP [cytosol] + H+ [cytosol] + Phosphate [cytosol] + Phosphatidylglycerol (dihexadec-9-enoyl, n-C16:1) [periplasm]
   Genes: WP_075226276.1

61. Phosphatidylglycerol transport via ABC system (n-C18:0, periplasm)
   ATP [cytosol] + H2O [cytosol] + Phosphatidylglycerol (dioctadecanoyl, n-C18:0) [cytosol] → ADP [cytosol] + H+ [cytosol] + Phosphate [cytosol] + Phosphatidylglycerol (dioctadecanoyl, n-C18:0) [periplasm]
   Genes: WP_075226276.1

62. Phosphatidylglycerol transport via ABC system (n-C18:1, periplasm)
   ATP [cytosol] + H2O [cytosol] + Phosphatidylglycerol (dioctadec-11-enoyl, n-C18:1) [cytosol] → ADP [cytosol] + H+ [cytosol] + Phosphate [cytosol] + Phosphatidylglycerol (dioctadec-11-enoyl, n-C18:1) [periplasm]
   Genes: WP_075226276.1

63. Protoheme transport via ABC system (periplasm), EC 3.6.3.41
   ATP [cytosol] + H2O [cytosol] + Protoheme [cytosol] → ADP [cytosol] + H+ [cytosol] + Phosphate [cytosol] + Protoheme [periplasm]
   Genes: WP_004793573.1 and WP_075226291.1 and WP_075226330.1

64. L-phenylalanine reversible transport via proton symport (periplasm)
   H+ [periplasm] + L-Phenylalanine [periplasm] ⇌ H+ [cytosol] + L-Phenylalanine [cytosol]

65. Pantothenate sodium symporter (periplasm)
   Sodium [periplasm] + (R)-Pantothenate [periplasm] → Sodium [cytosol] + (R)-Pantothenate [cytosol]
   Genes: WP_075226286.1

66. L-Prolinylglycine (Pro-Gly) transport via ABC system (periplasm)
   ATP [cytosol] + H2O [cytosol] + L-Prolinylglycine [periplasm] → ADP [cytosol] + H+ [cytosol] + Phosphate [cytosol] + L-Prolinylglycine [cytosol]

67. D-ribose transport via ABC system (periplasm), EC 3.6.3.17
   ATP [cytosol] + H2O [cytosol] + D-Ribose [periplasm] → ADP [cytosol] + H+ [cytosol] + Phosphate [cytosol] + D-Ribose [cytosol]
   Genes: WP_029346431.1

68. L-threonine reversible transport via proton symport (periplasm)
   H+ [periplasm] + L-Threonine [periplasm] ⇌ H+ [cytosol] + L-Threonine [cytosol]

69. Toluene transport via diffusion
   Toluene [periplasm] ⇌ Toluene [cytosol]

70. L-tyrosine reversible transport via proton symport (periplasm)
   H+ [periplasm] + L-Tyrosine [periplasm] ⇌ H+ [cytosol] + L-Tyrosine [cytosol]

71. L-valine reversible transport via proton symport (periplasm)
   H+ [periplasm] + L-Valine [periplasm] ⇌ H+ [cytosol] + L-Valine [cytosol]

Genes: WP_075226675.1, WP_029346470.1, KCI44_RS02775, WP_004791337.1, WP_075226276.1, WP_004793573.1, WP_075226291.1, WP_075226330.1, WP_075226286.1, WP_029346431.1